Thiamine biosynthesis in Niabella soli DSM 19437

Genome GCF_000243115.2 (Bacteroidota); 2 of 11 orthologous groups present.

- ThiH, 2-iminoacetate synthase ThiH (COG1060; EC 4.1.99.19): NIASO_RS00435 (WP_008582272.1, 382 aa), NIASO_RS15500 (WP_008587394.1, 374 aa)
  L-tyrosine + S-adenosyl-L-methionine + NADPH = 2-iminoacetate + 4-methylphenol + 5'-deoxyadenosine + L-methionine + NADP(+)
- ThiL, Thiamine monophosphate kinase (COG0611; EC 2.7.4.16): NIASO_RS15050 (WP_025299026.1, 344 aa)
  thiamine phosphate + ATP = thiamine diphosphate + ADP
Not found in this genome: ThiC (COG0422), ThiD (COG0351), ThiS (COG2104), ThiE (COG0352), ThiI (COG0301), ThiG (COG2022), ThiM (COG2145), ThiN (COG1564), ThiR (COG1992)
